Organism: Micromonospora mirobrigensis. Proteins placed by automatic annotation (unreviewed entries).

Sub-pathway: alpha-ribazole from 5,6-dimethylbenzimidazole
Step 1 of 2: nicotinate-nucleotide--dimethylbenzimidazole phosphoribosyltransferase (EC 2.4.2.21). Genes: cobT (GA0070564_10373, A0A1C4XGP1)
  5,6-dimethylbenzimidazole + nicotinate beta-D-ribonucleotide = alpha-ribazole 5'-phosphate + nicotinate + H(+) [RHEA:11196]

Pathway: alpha-ribazole biosynthesis (nucleoside biosynthesis) in Micromonospora mirobrigensis.
